L-threonine degradation via propanoate pathway in Caproicibacterium amylolyticum

Class: Amino-acid degradation. Proteins placed by automatic annotation (unreviewed entries).

Sub-pathway: propanoate from L-threonine
Step 1 of 4: threonine ammonia-lyase (EC 4.3.1.19). Genes: H6X83_01125 (A0A7G9WHY6)
  L-threonine = 2-oxobutanoate + NH4(+) [RHEA:22108]
